# Folate biosynthesis - Sugiyamaella lignohabitans
KEGG pathway slb00790
Organism: Sugiyamaella lignohabitans (Eukaryotes > Fungi > Ascomycetes > Dipodascomycetes)
Genes are placed on KEGG's reference pathway by orthology. The organism may not use every step.
Class: Metabolism > Metabolism of cofactors and vitamins

## Tetrahydrofolate biosynthesis, GTP => THF (module M00126, partly present)
Step 1: GTP => Formamidopyrimidine nucleoside triphosphate. GTP + H2O <=> Formamidopyrimidine nucleoside triphosphate (R00428, EC 3.5.4.16). Catalysed by GTP cyclohydrolase IA: FOL2 (AWJ20_4796).
Step 2: Formamidopyrimidine nucleoside triphosphate => 2,5-Diaminopyrimidine nucleoside triphosphate. Formamidopyrimidine nucleoside triphosphate + H2O <=> 2,5-Diaminopyrimidine nucleoside triphosphate + Formate (R05046, EC 3.5.4.16). Catalysed by GTP cyclohydrolase IA: FOL2.
Step 3: 2,5-Diaminopyrimidine nucleoside triphosphate <=> 2,5-Diamino-6-(5'-triphosphoryl-3',4'-trihydroxy-2'-oxopentyl)-amino-4-oxopyrimidine (R05048, EC 3.5.4.16). Catalysed by GTP cyclohydrolase IA: FOL2.
Step 4: 2,5-Diamino-6-(5'-triphosphoryl-3',4'-trihydroxy-2'-oxopentyl)-amino-4-oxopyrimidine => 7,8-Dihydroneopterin 3'-triphosphate. 7,8-Dihydroneopterin 3'-triphosphate + H2O <=> 2,5-Diamino-6-(5'-triphosphoryl-3',4'-trihydroxy-2'-oxopentyl)-amino-4-oxopyrimidine (R04639, EC 3.5.4.16). Catalysed by GTP cyclohydrolase IA: FOL2.
Step 5: 7,8-Dihydroneopterin 3'-triphosphate => Dihydroneopterin phosphate. Reaction R04638. No gene is listed for this step.
Step 6: Dihydroneopterin phosphate => 7,8-Dihydroneopterin. Reaction R04621. No gene is listed for this step.
* Alternative to steps 5-6: 7,8-Dihydroneopterin 3'-triphosphate => 7,8-Dihydroneopterin. 7,8-Dihydroneopterin 3'-triphosphate + 3 H2O <=> 7,8-Dihydroneopterin + 3 Orthophosphate (R04620, EC 3.1.3.1). Catalysed by alkaline phosphatase: PHO8 (AWJ20_3918).
Step 7: 7,8-Dihydroneopterin => 6-(Hydroxymethyl)-7,8-dihydropterin. 7,8-Dihydroneopterin <=> Glycolaldehyde + 6-(Hydroxymethyl)-7,8-dihydropterin (R03504, EC 4.1.2.25). Catalysed by dihydroneopterin aldolase / 2-amino-4-hydroxy-6-hydroxymethyldihydropteridine diphosphokinase / dihydropteroate synthase: FOL1 (AWJ20_43).
Step 8: 6-(Hydroxymethyl)-7,8-dihydropterin => 6-Hydroxymethyl-7,8-dihydropterin diphosphate. ATP + 6-(Hydroxymethyl)-7,8-dihydropterin <=> AMP + 6-Hydroxymethyl-7,8-dihydropterin diphosphate (R03503, EC 2.7.6.3). Catalysed by dihydroneopterin aldolase / 2-amino-4-hydroxy-6-hydroxymethyldihydropteridine diphosphokinase / dihydropteroate synthase: FOL1.
Step 9: From the product of step 7: 6-(Hydroxymethyl)-7,8-dihydropterin => Dihydropteroate. 6-(Hydroxymethyl)-7,8-dihydropterin + 4-Aminobenzoate <=> Dihydropteroate + H2O (R03066, EC 2.5.1.15). Catalysed by dihydroneopterin aldolase / 2-amino-4-hydroxy-6-hydroxymethyldihydropteridine diphosphokinase / dihydropteroate synthase: FOL1.
Step 10: From the product of step 8: 6-Hydroxymethyl-7,8-dihydropterin diphosphate => Dihydropteroate. 6-Hydroxymethyl-7,8-dihydropterin diphosphate + 4-Aminobenzoate <=> Diphosphate + Dihydropteroate (R03067, EC 2.5.1.15). Catalysed by dihydroneopterin aldolase / 2-amino-4-hydroxy-6-hydroxymethyldihydropteridine diphosphokinase / dihydropteroate synthase: FOL1.
Step 11: Dihydropteroate => Dihydrofolate. ATP + Dihydropteroate + L-Glutamate <=> ADP + Orthophosphate + Dihydrofolate (R02237, EC 6.3.2.12, 6.3.2.17). Catalysed by folylpolyglutamate synthase: MET7 (AWJ20_26); dihydrofolate synthase: FOL3 (AWJ20_4428).
Step 12: Dihydrofolate <=> Tetrahydrofolate. Tetrahydrofolate + NAD+ <=> Dihydrofolate + NADH + H+ (R00936, EC 1.5.1.3). Catalysed by dihydrofolate reductase: DFR1 (AWJ20_3172). Alternatively: Tetrahydrofolate + NADP+ <=> Dihydrofolate + NADPH + H+ (R00939, EC 1.5.1.3). Catalysed by dihydrofolate reductase: DFR1.

## Molybdenum cofactor biosynthesis, GTP => molybdenum cofactor (module M00880, partly present)
Step 1: GTP => (8S)-3',8-Cyclo-7,8-dihydroguanosine 5'-triphosphate. Reaction R09394. No gene is listed for this step.
Step 2: (8S)-3',8-Cyclo-7,8-dihydroguanosine 5'-triphosphate => Precursor Z. Reaction R11372. No gene is listed for this step.
Step 3: Precursor Z => Molybdopterin. Precursor Z + 2 Thiocarboxy-[sulfur-carrier protein] <=> Molybdopterin + 2 Sulfur-carrier protein (R09395, EC 2.8.1.12). Catalysed by molybdopterin synthase catalytic subunit: AWJ20_3089.
Step 4: Molybdopterin => Adenylated molybdopterin. ATP + Molybdopterin <=> Diphosphate + Adenylated molybdopterin (R09726, EC 2.7.7.75). Catalysed by gephyrin: AWJ20_3975.
Step 5: Adenylated molybdopterin => Molybdoenzyme molybdenum cofactor. Adenylated molybdopterin + Molybdate <=> Molybdoenzyme molybdenum cofactor + AMP + H2O (R09735, EC 2.10.1.1). Catalysed by gephyrin: AWJ20_3975.

## Further reactions
* GTP => 2,5-Diamino-6-(5-phospho-D-ribosylamino)pyrimidin-4(3H)-one. GTP + 4 H2O <=> Formate + 2,5-Diamino-6-(5-phospho-D-ribosylamino)pyrimidin-4(3H)-one + 2 Orthophosphate (R00425, EC 3.5.4.25). Catalysed by GTP cyclohydrolase II: RIB1 (AWJ20_4412).
* Dihydrofolate <=> Folate. Dihydrofolate + NAD+ <=> Folate + NADH + H+ (R02235, EC 1.5.1.3). Catalysed by dihydrofolate reductase: DFR1.
* Folate => Tetrahydrofolate. Tetrahydrofolate + 2 NAD+ <=> Folate + 2 NADH + 2 H+ (R00937, EC 1.5.1.3). Catalysed by dihydrofolate reductase: DFR1.
* Tetrahydrofolate <=> THF-L-glutamate. ATP + Tetrahydrofolate + L-Glutamate <=> ADP + Orthophosphate + THF-L-glutamate (R00942, EC 6.3.2.17). Catalysed by folylpolyglutamate synthase: MET7.
* Folate => Tetrahydrofolate. Tetrahydrofolate + 2 NADP+ <=> Folate + 2 NADPH + 2 H+ (R00940, EC 1.5.1.3). Catalysed by dihydrofolate reductase: DFR1.
* Dihydrofolate <=> Folate. Dihydrofolate + NADP+ <=> Folate + NADPH + H+ (R02236, EC 1.5.1.3). Catalysed by dihydrofolate reductase: DFR1.
* 7,8-Dihydrobiopterin => Tetrahydrobiopterin. Tetrahydrobiopterin + NADP+ <=> 7,8-Dihydrobiopterin + NADPH + H+ (R11765, EC 1.5.1.3). Catalysed by dihydrofolate reductase: DFR1.
* Molybdoenzyme molybdenum cofactor => Thio-molybdenum cofactor. Molybdoenzyme molybdenum cofactor + L-Cysteine + Reduced acceptor + H+ <=> Thio-molybdenum cofactor + L-Alanine + H2O + Acceptor (R11583, EC 2.8.1.9). Catalysed by molybdenum cofactor sulfurtransferase: AWJ20_3753.
* Chorismate => 4-Amino-4-deoxychorismate. Chorismate + L-Glutamine <=> 4-Amino-4-deoxychorismate + L-Glutamate (R01716, EC 2.6.1.85). Catalysed by para-aminobenzoate synthetase: ABZ1 (AWJ20_1069).
* 4-Amino-4-deoxychorismate => 4-Aminobenzoate. 4-Amino-4-deoxychorismate <=> 4-Aminobenzoate + Pyruvate (R05553, EC 4.1.3.38). Catalysed by 4-amino-4-deoxychorismate lyase: ABZ2 (AWJ20_3155).
* THF-polyglutamate <=> THF-polyglutamate. ATP + THF-polyglutamate(n) + L-Glutamate <=> ADP + Orthophosphate + THF-polyglutamate(n+1) (R04241, EC 6.3.2.17). Catalysed by folylpolyglutamate synthase: MET7.
